Path2Models BMID000000141766: Biosynthesis of unsaturated fatty acids
Organism: Thermoanaerobacter brockii subsp. finnii (strain ATCC 43586 / DSM 3389 / AKO-1)
6 reactions and 6 genes.
The model assigns no subsystems; reactions are grouped by the KEGG pathway of their KEGG reaction, so a group may be only a fragment of its pathway. Arrows are two-way because the pipeline did not curate directions.

1. R07764, EC 4.2.1.134
   H2O + (2E)-Octadecenoyl-[acp] <-> 3-Hydroxyoctadecanoyl-[acp]  (intracellular)
   Genes: Thebr_2134

2. R07763, EC 1.1.1.100
   H(+) + 3-Oxostearoyl-[acp] + NADPH <-> 3-Hydroxyoctadecanoyl-[acp] + NADP(+)  (intracellular)
   Genes: Thebr_1316 or Thebr_2237

3. R07759, EC 1.1.1.-, 1.1.1.211, 1.1.1.330
   H(+) + 3-oxooctadecanoyl-CoA(4-) + NADPH <-> 3-hydroxyoctadecanoyl-CoA(4-) + NADP(+)  (intracellular)
   Genes: Thebr_1316 or Thebr_2237

4. R07762, EC 2.3.1.179, 2.3.1.199, 2.3.1.41
   CO(2) + 3-Oxostearoyl-[acp] + holo-[acyl-carrier protein] <-> carboxyacetyl-[acyl-carrier protein] + palmitoyl-[acyl-carrier protein]  (intracellular)
   Genes: Thebr_1314

5. R07765, EC 1.3.1.93
   H(+) + NADH(2-) + (2E)-Octadecenoyl-[acp] <-> Octadecanoyl-[acyl-carrier protein] + NAD(+)  (intracellular)
   Genes: Thebr_1318

6. Palmitoyl-CoA hydrolase, EC 3.1.2.2, 3.1.2.22
   H2O + palmitoyl-CoA <-> H(+) + palmitate + CoA  (intracellular)
   Genes: Thebr_0594